Organism: Mus spicilegus. Proteins placed by automatic annotation (unreviewed entries).

Sub-pathway: serotonin from L-tryptophan
Step 1 of 2: tryptophan 5-monooxygenase (EC 1.14.16.4). Genes: ENSMSIG00000027705.1 (A0A8C6I7M9)
  (6R)-L-erythro-5,6,7,8-tetrahydrobiopterin + L-tryptophan + O2 = 5-hydroxy-L-tryptophan + (4aS,6R)-4a-hydroxy-L-erythro-5,6,7,8-tetrahydrobiopterin [RHEA:16709]

Pathway: serotonin biosynthesis (aromatic compound metabolism) in Mus spicilegus.
